Pyruvate metabolism in Polynucleobacter asymbioticus QLW P1DMWA 1
Subsystem of EMBL GEMs Polynucleobacter asymbioticus QLW P1DMWA 1, a genome-scale metabolic model of Polynucleobacter asymbioticus QLW P1DMWA 1. It holds 4 reactions and 3 genes.
The model file names no subsystems; reactions are grouped by the subsystem or pathway that their identifiers have in BiGG, VMH, KEGG or MetaCyc, so a group may be only a fragment of its pathway.

1. Acetyl-CoA synthetase (ACS), EC 6.2.1.1
   Acetate + ATP + CoA => Acetyl-CoA + AMP + Diphosphate  (cytosol)
   Genes: WP_011902979.1

2. Alcohol dehydrogenase (ethanol) (ALCD2x), EC 1.1.1.71
   Ethanol + NAD+ <=> Acetaldehyde + H+ + NADH  (cytosol)
   Genes: WP_011903479.1

3. (S)-Malate:(acceptor) oxidoreductase (DMALRED), EC 1.1.5.4
   FAD + L-Malate => FADH2 + Oxaloacetate  (cytosol)
   Genes: WP_011903453.1

4. Lactate racemase (LacR), EC 5.1.2.1
   L-Lactate <=> D-Lactate  (cytosol)

Genes: WP_011902979.1, WP_011903479.1, WP_011903453.1